Pyruvate fermentation to lactate in Physcomitrium patens

Class: Fermentation. Proteins placed by automatic annotation (unreviewed entries).

Sub-pathway: (S)-lactate from pyruvate
Step 1 of 1: L-lactate dehydrogenase (EC 1.1.1.27). Genes: LOC112274255 (A9TI55), LOC112275383 (A0A2K1INA9), Pp3c18_10120 (A0A2K1J0K3)
  (S)-lactate + NAD(+) = pyruvate + NADH + H(+) [RHEA:23444]
